Pathway: Dioxin degradation - Neorhizobium petrolearium
KEGG pathway npm00621
Organism: Neorhizobium petrolearium (Prokaryotes > Bacteria > Alphaproteobacteria > Neorhizobium)
Derived from the reference map by orthology, which does not show that the pathway is active here.
Class: Metabolism > Xenobiotics biodegradation and metabolism

Dioxins and dioxin-like compounds, including PCDDs, PCDFs and PCBs, are persistent organic pollutants (POPs) that are resistant to environmental degradation. However, POPs can be degraded by certain microorganisms with acquisition of a novel set of enzymes, such as biphenyl degradation by Paraburkholderia xenovorans LB400 involving four novel enzymes encoded in operon-like structures. DDT, another POP, and carbazol are also known to be degraded in similar pathways.

[Reactions]
* Biphenyl => cis-2,3-Dihydro-2,3-dihydroxybiphenyl. Biphenyl + Oxygen + NADH + H+ <=> cis-2,3-Dihydro-2,3-dihydroxybiphenyl + NAD+ (R05263, EC 1.14.12.18). Catalysed by biphenyl 2,3-dioxygenase subunit alpha: QEO92_31485; biphenyl 2,3-dioxygenase subunit beta: QEO92_31480.
* Biphenyl => cis-2,3-Dihydro-2,3-dihydroxybiphenyl. Biphenyl + Oxygen + NADPH + H+ <=> cis-2,3-Dihydro-2,3-dihydroxybiphenyl + NADP+ (R05264, EC 1.14.12.18). Catalysed by biphenyl 2,3-dioxygenase subunit alpha: QEO92_31485; biphenyl 2,3-dioxygenase subunit beta: QEO92_31480.
* cis-2,3-Dihydro-2,3-dihydroxybiphenyl => Biphenyl-2,3-diol. cis-2,3-Dihydro-2,3-dihydroxybiphenyl + NAD+ <=> Biphenyl-2,3-diol + NADH + H+ (R05239, EC 1.3.1.56). Catalysed by cis-2,3-dihydrobiphenyl-2,3-diol dehydrogenase: hcaB (QEO92_31470).
* 4-Chlorobiphenyl => cis-2,3-Dihydro-2,3-dihydroxy-4'-chlorobiphenyl. 4-Chlorobiphenyl + Oxygen + NADH + H+ <=> cis-2,3-Dihydro-2,3-dihydroxy-4'-chlorobiphenyl + NAD+ (R05261, EC 1.14.12.18). Catalysed by biphenyl 2,3-dioxygenase subunit alpha: QEO92_31485; biphenyl 2,3-dioxygenase subunit beta: QEO92_31480.
* 4-Chlorobiphenyl => cis-2,3-Dihydro-2,3-dihydroxy-4'-chlorobiphenyl. 4-Chlorobiphenyl + Oxygen + NADPH + H+ <=> cis-2,3-Dihydro-2,3-dihydroxy-4'-chlorobiphenyl + NADP+ (R05262, EC 1.14.12.18). Catalysed by biphenyl 2,3-dioxygenase subunit alpha: QEO92_31485; biphenyl 2,3-dioxygenase subunit beta: QEO92_31480.
* cis-2,3-Dihydro-2,3-dihydroxy-4'-chlorobiphenyl => 2,3-Dihydroxy-4'-chlorobiphenyl. cis-2,3-Dihydro-2,3-dihydroxy-4'-chlorobiphenyl + NAD+ <=> 2,3-Dihydroxy-4'-chlorobiphenyl + NADH + H+ (R05241, EC 1.3.1.56). Catalysed by cis-2,3-dihydrobiphenyl-2,3-diol dehydrogenase: hcaB.
* 4-Hydroxy-2-oxopentanoate => Pyruvate + Acetaldehyde. Acetaldehyde + Pyruvate <=> 4-Hydroxy-2-oxopentanoate (R00750, EC 4.1.3.39). Catalysed by 4-hydroxy-2-oxovalerate/4-hydroxy-2-oxohexanoate aldolase: dmpG (QEO92_31660).
* Acetaldehyde => Acetyl-CoA. Acetaldehyde + CoA + NAD+ <=> Acetyl-CoA + NADH + H+ (R00228, EC 1.2.1.10). Catalysed by acetaldehyde/propanal dehydrogenase: QEO92_31655.
* 1,1-Dichloro-2,2-bis(4-chlorophenyl)ethylene => cis-3-[2,2-Dichloro-1-(4-chlorophenyl)vinyl]-6-chlorocyclohexa-3,5-diene-1,2-diol. 1,1-Dichloro-2,2-bis(4-chlorophenyl)ethylene + NADH + H+ + Oxygen <=> cis-3-[2,2-Dichloro-1-(4-chlorophenyl)vinyl]-6-chlorocyclohexa-3,5-diene-1,2-diol + NAD+ (R05475, EC 1.14.12.-). Catalysed by biphenyl 2,3-dioxygenase subunit alpha: QEO92_31485; biphenyl 2,3-dioxygenase subunit beta: QEO92_31480.
* 2-Hydroxymuconate <=> gamma-Oxalocrotonate (R03966, EC 5.3.2.6). Catalysed by 4-oxalocrotonate tautomerase: QEO92_22865.

[Compounds on the reference map, across all species]
Pyruvate; Acetyl-CoA; Acetaldehyde; Catechol; Anthranilate; Benzoate; 2-Hydroxy-2,4-pentadienoate; Salicylate; 2-Hydroxy-6-oxo-6-phenylhexa-2,4-dienoate; 4-Chlorobenzoate; 2-Hydroxymuconate; Biphenyl-2,3-diol; 4-Chlorophenylacetate; gamma-Oxalocrotonate; 2,2',3-Trihydroxybiphenyl; 4-Hydroxy-2-oxopentanoate; 1,1-Dichloro-2,2-bis(4-chlorophenyl)ethylene; DDT; 4-Chlorobiphenyl; cis-2,3-Dihydro-2,3-dihydroxy-4'-chlorobiphenyl; 2,3-Dihydroxy-4'-chlorobiphenyl; 2-Hydroxy-6-oxo-6-(4'-chlorophenyl)-hexa-2,4-dienoate; Biphenyl; cis-2,3-Dihydro-2,3-dihydroxybiphenyl; 1,1-Dichloro-2-(dihydroxy-4'-chlorophenyl)-2-(4'-chlorophenyl)ethylene; 6-Oxo-2-hydroxy-7-(4'-chlorophenyl)-3,8,8-trichloroocta-2E,4E,7E-trienoate; 2-(4'-Chlorophenyl)-3,3-dichloropropenoate; 2,3,7,8-Tetrachlorodibenzodioxin; Dibenzofuran; 2-Hydroxy-6-oxo-6-(2-hydroxyphenyl)-hexa-2,4-dienoate; Dibenzo-p-dioxin; 2,2',3-Trihydroxydiphenylether; 2-Hydroxy-6-oxo-6-(2-hydroxyphenoxy)-hexa-2,4-dienoate; Carbazole; 2'-Aminobiphenyl-2,3-diol; 2-Hydroxy-6-oxo-(2'-aminophenyl)-hexa-2,4-dienoate; 3,4,3',4'-Tetrachlorobiphenyl; 2-Hydroxy-3-chloropenta-2,4-dienoate; 3,3',4,4',5-Pentachlorobiphenyl; 1,2,3,7,8-Pentachlorodibenzodioxin; 1,2,3,4,7,8-Hexachlorodibenzodioxin; 1,2,3,6,7,8-Hexachlorodibenzodioxin; 1,2,3,7,8,9-Hexachlorodibenzodioxin; 1,2,3,4,6,7,8-Heptachlorodibenzodioxin; 2,3,7,8-Tetrachlorodibenzofuran; 1,2,3,7,8-Pentachlorodibenzofuran; 2,3,4,7,8-Pentachlorodibenzofuran; 1,2,3,4,7,8-Hexachlorodibenzofuran; 1,2,3,7,8,9-Hexachlorodibenzofuran; 1,2,3,6,7,8-Hexachlorodibenzofuran; 2,3,4,6,7,8-Hexachlorodibenzofuran; 1,2,3,4,6,7,8-Heptachlorodibenzofuran; 1,2,3,4,7,8,9-Heptachlorodibenzofuran; 1,2,3,4,6,7,8,9-Octachlorodibenzofuran; 3,4,4',5-Tetrachlorobiphenyl; 3,4,5,3',4',5'-Hexachlorobiphenyl; 2,3,4,3',4'-Pentachlorobiphenyl; 2,3,4,4',5-Pentachlorobiphenyl; 2,3',4,4',5-Pentachlorobiphenyl; 2,3',4,4',5'-Pentachlorobiphenyl; 2,3,3',4,4',5-Hexachlorobiphenyl; 2,3,3',4,4',5'-Hexachlorobiphenyl; 2,3',4,4',5,5'-Hexachlorobiphenyl; 2,3,3',4,4',5,5'-Heptachlorobiphenyl; 1,2,3,4,6,7,8,9-Octachlorodibenzo-p-dioxin; cis-3-[2,2-Dichloro-1-(4-chlorophenyl)vinyl]-6-chlorocyclohexa-3,5-diene-1,2-diol

[Related pathways]
* Citrate cycle (TCA cycle); Tyrosine metabolism; Benzoate degradation; Fluorobenzoate degradation; Pyruvate metabolism; Aminobenzoate degradation
